Peptidoglycan biosynthesis in Aurantiacibacter rhizosphaerae

Class: Cell wall biogenesis. Proteins placed by automatic annotation (unreviewed entries).

Member: D-alanine--D-alanine ligase (EC 6.3.2.4). Genes: ddl (GRF63_05705, A0A844XD14)
  2 D-alanine + ATP = D-alanyl-D-alanine + ADP + phosphate + H(+) [RHEA:11224]
Member: UDP-N-acetylmuramate dehydrogenase (EC 1.3.1.98). Genes: murB (GRF63_05700, A0A844XCN4)
  UDP-N-acetyl-alpha-D-muramate + NADP(+) = UDP-N-acetyl-3-O-(1-carboxyvinyl)-alpha-D-glucosamine + NADPH + H(+) [RHEA:12248]
Member: glutamate racemase (EC 5.1.1.3). Genes: murI (GRF63_07710, A0A844XD83)
  L-glutamate = D-glutamate [RHEA:12813]
Member: UDP-N-acetylmuramoyl-L-alanine--D-glutamate ligase (EC 6.3.2.9). Genes: murD (GRF63_05680, A0A844XC24)
  UDP-N-acetyl-alpha-D-muramoyl-L-alanine + D-glutamate + ATP = UDP-N-acetyl-alpha-D-muramoyl-L-alanyl-D-glutamate + ADP + phosphate + H(+) [RHEA:16429]
Member: UDP-N-acetylmuramate--L-alanine ligase (EC 6.3.2.8). Genes: murC (GRF63_05695, A0A844XC97)
  UDP-N-acetyl-alpha-D-muramate + L-alanine + ATP = UDP-N-acetyl-alpha-D-muramoyl-L-alanine + ADP + phosphate + H(+) [RHEA:23372]
Member: UDP-N-acetylmuramoyl-L-alanyl-D-glutamate--2,6-diaminopimelate ligase (EC 6.3.2.13). Genes: murE (GRF63_05665, A0A844XAH0)
  UDP-N-acetyl-alpha-D-muramoyl-L-alanyl-D-glutamate + meso-2,6-diaminopimelate + ATP = UDP-N-acetyl-alpha-D-muramoyl-L-alanyl-gamma-D-glutamyl-meso-2,6-diaminopimelate + ADP + phosphate + H(+) [RHEA:23676]
Member: peptidoglycan glycosyltransferase (EC 2.4.99.28). Genes: GRF63_07295 (A0A844XBB9), GRF63_08205 (A0A844XBV1), mtgA (GRF63_05140, A0A844XBY4), rodA (GRF63_09085, A0A844XC33), GRF63_13385 (A0A844XGF6)
  [GlcNAc-(1->4)-Mur2Ac(oyl-L-Ala-gamma-D-Glu-L-Lys-D-Ala-D-Ala)](n)-di-trans,octa-cis-undecaprenyl diphosphate + beta-D-GlcNAc-(1->4)-Mur2Ac(oyl-L-Ala-gamma-D-Glu-L-Lys-D-Ala-D-Ala)-di-trans,octa-cis-undecaprenyl diphosphate = [GlcNAc-(1->4)-Mur2Ac(oyl-L-Ala-gamma-D-Glu-L-Lys-D-Ala-D-Ala)](n+1)-di-trans,octa-cis-undecaprenyl diphosphate + di-trans,octa-cis-undecaprenyl diphosphate + H(+) [RHEA:23708]
Member: UDP-N-acetylmuramoyl-tripeptide--D-alanyl-D-alanine ligase (EC 6.3.2.10). Genes: murF (GRF63_05670, A0A844XCP5)
  D-alanyl-D-alanine + UDP-N-acetyl-alpha-D-muramoyl-L-alanyl-gamma-D-glutamyl-meso-2,6-diaminopimelate + ATP = UDP-N-acetyl-alpha-D-muramoyl-L-alanyl-gamma-D-glutamyl-meso-2,6-diaminopimeloyl-D-alanyl-D-alanine + ADP + phosphate + H(+) [RHEA:28374]
Member: phospho-N-acetylmuramoyl-pentapeptide-transferase (EC 2.7.8.13). Genes: mraY (GRF63_05675, A0A844XC82)
  UDP-N-acetyl-alpha-D-muramoyl-L-alanyl-gamma-D-glutamyl-meso-2,6-diaminopimeloyl-D-alanyl-D-alanine + di-trans,octa-cis-undecaprenyl phosphate = di-trans,octa-cis-undecaprenyl diphospho-N-acetyl-alpha-D-muramoyl-L-alanyl-D-glutamyl-meso-2,6-diaminopimeloyl-D-alanyl-D-alanine + UMP [RHEA:28386]
Member: undecaprenyldiphospho-muramoylpentapeptide beta-N-acetylglucosaminyltransferase (EC 2.4.1.227). Genes: murG (GRF63_05690, A0A844XCG9)
  di-trans,octa-cis-undecaprenyl diphospho-N-acetyl-alpha-D-muramoyl-L-alanyl-D-glutamyl-meso-2,6-diaminopimeloyl-D-alanyl-D-alanine + UDP-N-acetyl-alpha-D-glucosamine = di-trans,octa-cis-undecaprenyl diphospho-[N-acetyl-alpha-D-glucosaminyl-(1->4)]-N-acetyl-alpha-D-muramoyl-L-alanyl-D-glutamyl-meso-2,6-diaminopimeloyl-D-alanyl-D-alanine + UDP + H(+) [RHEA:31227]
Other members. Genes: murJ (GRF63_03935, A0A844XB94), GRF63_04035 (A0A844XBB2), GRF63_04930 (A0A844XBU1), GRF63_09610 (A0A844XCC7), GRF63_08945 (A0A844XE50), GRF63_16030 (A0A844XIN5)
